A KEGG organism pathway
Organism: Leucobacter triazinivorans (Prokaryotes > Bacteria > Actinomycetota > Leucobacter)
The steps and any description are KEGG's general ones. This genome's genes are matched to them by orthology.

[Reaction sequence 1]
1. L-Glutamate => 4-Aminobutanoate. L-Glutamate <=> 4-Aminobutanoate + CO2 (R00261, EC 4.1.1.15). Catalysed by glutamate decarboxylase: EVS81_10230.
2. 4-Aminobutanoate <=> Succinate semialdehyde. 4-Aminobutanoate + 2-Oxoglutarate <=> Succinate semialdehyde + L-Glutamate (R01648, EC 2.6.1.19). Catalysed by 4-aminobutyrate aminotransferase / (S)-3-amino-2-methylpropionate transaminase / 5-aminovalerate transaminase: EVS81_13155, gabT (EVS81_15340).
3. Succinate semialdehyde => Succinate. Succinate semialdehyde + NAD+ + H2O <=> Succinate + NADH + H+ (R00713, EC 1.2.1.16). Catalysed by succinate-semialdehyde dehydrogenase / glutarate-semialdehyde dehydrogenase: EVS81_01805, EVS81_13885, EVS81_15345, EVS81_08490, EVS81_09130. Alternatively: Succinate semialdehyde + NADP+ + H2O <=> Succinate + NADPH + H+ (R00714, EC 1.2.1.16, 1.2.1.79). Catalysed by succinate-semialdehyde dehydrogenase / glutarate-semialdehyde dehydrogenase: EVS81_01805, EVS81_13885, EVS81_15345, EVS81_08490, EVS81_09130.

[Further reactions]
  Acetyl-CoA <=> Acetoacetyl-CoA. 2 Acetyl-CoA <=> CoA + Acetoacetyl-CoA (R00238, EC 2.3.1.9). Catalysed by acetyl-CoA C-acetyltransferase: EVS81_10110.
  Acetoacetyl-CoA + Acetyl-CoA => (S)-3-Hydroxy-3-methylglutaryl-CoA. (S)-3-Hydroxy-3-methylglutaryl-CoA + CoA <=> Acetyl-CoA + H2O + Acetoacetyl-CoA (R01978, EC 2.3.3.10). Catalysed by hydroxymethylglutaryl-CoA synthase: EVS81_04310.
  Succinate <=> Fumarate. Quinone + Succinate <=> Hydroquinone + Fumarate (R02164, EC 1.3.5.1). Catalysed by succinate dehydrogenase flavoprotein subunit: EVS81_04645, EVS81_11175; succinate dehydrogenase iron-sulfur subunit: EVS81_11180; succinate dehydrogenase cytochrome b subunit: sdhC (EVS81_11165); succinate dehydrogenase membrane anchor subunit: EVS81_11170.
  Pyruvate => (S)-2-Acetolactate. (S)-2-Acetolactate + CO2 <=> 2 Pyruvate (R00226, EC 2.2.1.6). Catalysed by acetolactate synthase I/II/III large subunit: EVS81_02875, EVS81_10090, EVS81_13855; acetolactate synthase I/III small subunit: ilvN (EVS81_02870).
  (R)-Acetoin <=> (R,R)-Butane-2,3-diol. (R,R)-Butane-2,3-diol + NAD+ <=> (R)-Acetoin + NADH + H+ (R02946, EC 1.1.1.4). Catalysed by (R,R)-butanediol dehydrogenase / meso-butanediol dehydrogenase / diacetyl reductase: EVS81_09645.
  Diacetyl => (R)-Acetoin. (R)-Acetoin + NAD+ <=> Diacetyl + NADH + H+ (R02855, EC 1.1.1.303). Catalysed by (R,R)-butanediol dehydrogenase / meso-butanediol dehydrogenase / diacetyl reductase: EVS81_09645.
  Butanal => Butanoyl-CoA. Butanal + CoA + NAD+ <=> Butanoyl-CoA + NADH + H+ (R01172, EC 1.2.1.10). Catalysed by acetaldehyde dehydrogenase: EVS81_03265.
  Crotonoyl-CoA <=> (S)-3-Hydroxybutanoyl-CoA. (S)-3-Hydroxybutanoyl-CoA <=> Crotonoyl-CoA + H2O (R03026, EC 4.2.1.17). Catalysed by enoyl-CoA hydratase: EVS81_02445.
  meso-2,3-Butanediol <=> (S)-Acetoin. meso-2,3-Butanediol + NAD+ <=> (S)-Acetoin + NADH + H+ (R10504, EC 1.1.1.-). Catalysed by (R,R)-butanediol dehydrogenase / meso-butanediol dehydrogenase / diacetyl reductase: EVS81_09645.

This pathway is Butanoate metabolism - Leucobacter triazinivorans.
KEGG pathway ltr00650
Class: Metabolism > Carbohydrate metabolism

[Modules complete in this genome]
  GABA (gamma-Aminobutyrate) shunt (M00027)
